# Solute transport > carrier-mediated transport > DMT superfamily > solute transporter (UmamiT)

Organism: Acer truncatum
Source: MapMan bin assignment (PLAZA 5.0)

Genes assigned to this bin (47):
Atru.chr1.1308, Atru.chr1.1309, Atru.chr1.2189, Atru.chr11.1978, Atru.chr11.1979, Atru.chr11.1980, Atru.chr11.1981, Atru.chr11.1983, Atru.chr11.1987, Atru.chr12.1628, Atru.chr12.2465, Atru.chr12.2469, Atru.chr12.2536, Atru.chr12.516, Atru.chr13.1333, Atru.chr13.1376, Atru.chr13.1429, Atru.chr13.1430, Atru.chr13.2119, Atru.chr13.2306, Atru.chr13.378, Atru.chr2.2444, Atru.chr2.3505, Atru.chr3.743, Atru.chr4.2093,
Atru.chr4.573, Atru.chr5.1646, Atru.chr5.805, Atru.chr6.2173, Atru.chr6.2174, Atru.chr6.2175, Atru.chr6.2176, Atru.chr6.965, Atru.chr6.968, Atru.chr6.972, Atru.chr6.980, Atru.chr6.981, Atru.chr7.464, Atru.chr7.473, Atru.chr8.1926, Atru.chr8.2634, Atru.chr9.1306, Atru.chr9.1822, Atru.chr9.1826, Atru.chr9.2427, Atru.chr9.853, Atru.chr9.932

Identifier: 24.2.1.5
Parent bin: Solute transport > carrier-mediated transport > DMT superfamily
